Organism: Shewanella oneidensis MR-1
Source: SONE211586Cyc 22.5 (computationally predicted pathway/genome database)

Reactions in order:
1. GTP + H2O => H+ + formate + 7,8-dihydroneopterin 3'-triphosphate (EC 3.5.4.16)
   enzyme: GTP cyclohydrolase I FolE, encoded by folE (SO_4254); located in cytosol
2. 7,8-dihydroneopterin 3'-triphosphate + H2O => 6-carboxy-5,6,7,8-tetrahydropterin + acetaldehyde + PPPi + 2 H+ (EC 4.1.2.50)
   no enzyme is linked to this step in the database
3. H+ + 6-carboxy-5,6,7,8-tetrahydropterin => 7-carboxy-7-deazaguanine + ammonium (EC 4.3.99.3)
   enzyme: 7-carboxy-7-deazaguanine synthase QueE, encoded by queE (SO_2501); located in cytosol
4. 7-carboxy-7-deazaguanine + ammonium + ATP => H+ + preQ0 + ADP + phosphate + H2O (EC 6.3.4.20)
   enzyme: 7-cyano-7-deazaguanine synthase QueC, encoded by queC (SO_2503); located in cytosol

Genes (3): folE, queE, queC

The pathway described above is: preQ0 biosynthesis

Identifier: PWY-6703
Synonyms: deazapurine biosynthesis
Pathway class: Secondary Metabolite Biosynthesis
Evidence: computational
